A KEGG organism pathway
Organism: Rhizobium gallicum bv. gallicum (Prokaryotes > Bacteria > Alphaproteobacteria > Rhizobium)
Genes are placed on KEGG's reference pathway by orthology. The organism may not use every step.

[Reactions]
- L-Aspartate => 4-Phospho-L-aspartate. ATP + L-Aspartate <=> ADP + 4-Phospho-L-aspartate (R00480, EC 2.7.2.4). Catalysed by aspartate kinase: lysC (RGR602_CH03672).
- Sulfate => Adenylyl sulfate. ATP + Sulfate <=> Diphosphate + Adenylyl sulfate (R00529, EC 2.7.7.4). Catalysed by bifunctional enzyme CysN/CysC: nodQ (RGR602_PB00224); sulfate adenylyltransferase subunit 1: cysN (RGR602_CH01053); sulfate adenylyltransferase subunit 2: cysD (RGR602_CH01054), nodP (RGR602_PB00223).
- Pyruvate + L-Aspartate 4-semialdehyde => (2S,4S)-4-Hydroxy-2,3,4,5-tetrahydrodipicolinate. L-Aspartate 4-semialdehyde + Pyruvate <=> (2S,4S)-4-Hydroxy-2,3,4,5-tetrahydrodipicolinate + H2O (R10147, EC 4.3.3.7). Catalysed by 4-hydroxy-tetrahydrodipicolinate synthase: RGR602_CH03023, RGR602_PC02068, RGR602_PC01662, RGR602_PC01005, RGR602_PC02251, dapA-2 (RGR602_PC01687), RGR602_PC01905, RGR602_PC01219, dapA-1 (RGR602_CH01276).
- (2S,4S)-4-Hydroxy-2,3,4,5-tetrahydrodipicolinate => 2,3,4,5-Tetrahydrodipicolinate. 2,3,4,5-Tetrahydrodipicolinate + NAD+ + H2O <=> (2S,4S)-4-Hydroxy-2,3,4,5-tetrahydrodipicolinate + NADH + H+ (R04198, EC 1.17.1.8). Catalysed by 4-hydroxy-tetrahydrodipicolinate reductase: dapB (RGR602_CH00191).
- (2S,4S)-4-Hydroxy-2,3,4,5-tetrahydrodipicolinate => 2,3,4,5-Tetrahydrodipicolinate. 2,3,4,5-Tetrahydrodipicolinate + NADP+ + H2O <=> (2S,4S)-4-Hydroxy-2,3,4,5-tetrahydrodipicolinate + NADPH + H+ (R04199, EC 1.17.1.8). Catalysed by 4-hydroxy-tetrahydrodipicolinate reductase: dapB.

[Other genes on the map]
- asd (RGR602_CH04025): aspartate-semialdehyde dehydrogenase [K00133; EC 1.2.1.11]
- RGR602_PB00299: aspartate-semialdehyde dehydrogenase protein [K00133; EC 1.2.1.11]

The pathway described above: Monobactam biosynthesis - Rhizobium gallicum bv. gallicum
KEGG pathway rga00261
Class: Metabolism > Biosynthesis of other secondary metabolites
